Upstream protein: Limk2
Organism: Rattus norvegicus (translated from human by orthology)
Modification: phosphorylation
Evidence: text mining, prediction, high-throughput screens or automatic expansion of pathway diagrams; not curated as such by hand; the effect may be indirect
Protein name: LIM domain kinase 2

Proteins and sites reported downstream:
1. Cfl2: Ser3 [Sparser; PMID 30716360]
2. Crk: Ser125 [PhosphoNetworks]; Ser196 [PhosphoNetworks]
3. Limk2: Thr505 [RLIMS-P; PMID 23082153]
4. Mmp14: Tyr573 [REACH; PMID 32859889]
5. Ptk2b: Thr15 [PhosphoNetworks]; Ser392 [PhosphoNetworks]